A KEGG organism pathway
Organism: Aristophania vespae (Prokaryotes > Bacteria > Alphaproteobacteria > Aristophania)
Derived from the reference map by orthology, which does not show that the pathway is active here.

## Reactions
1-Hydroxymethylnaphthalene => 1-Naphthaldehyde. 1-Hydroxymethylnaphthalene + NAD+ <=> 1-Naphthaldehyde + NADH + H+ (R06917, EC 1.1.1.1). Catalysed by S-(hydroxymethyl)glutathione dehydrogenase / alcohol dehydrogenase: GT348_04440; alcohol dehydrogenase, propanol-preferring: adhP (GT348_00575).
(2-Naphthyl)methanol => 2-Naphthaldehyde. (2-Naphthyl)methanol + NAD+ <=> 2-Naphthaldehyde + NADH + H+ (R06927, EC 1.1.1.1). Catalysed by S-(hydroxymethyl)glutathione dehydrogenase / alcohol dehydrogenase: GT348_04440; alcohol dehydrogenase, propanol-preferring: adhP.

This pathway is Naphthalene degradation - Aristophania vespae.
KEGG pathway bomb00626
Class: Metabolism > Xenobiotics biodegradation and metabolism
